Cytoskeleton organisation > actin and tubulin folding > post-CCT Tubulin folding pathway > TFC tubulin folding cofactors > cofactor (TFC-E)
Lupinus albus, MapMan bin assignment (PLAZA 5.0)

Identifier: 20.3.3.1.5
Parent bin: Cytoskeleton organisation > actin and tubulin folding > post-CCT Tubulin folding pathway > TFC tubulin folding cofactors

Genes assigned to this bin (1):
- Lalb_Chr15g0088631
